Organism: Sediminibacillus halophilus. Proteins placed by automatic annotation (unreviewed entries).

Sub-pathway: S-adenosylmethioninamine from S-adenosyl-L-methionine
Step 1 of 1: adenosylmethionine decarboxylase (EC 4.1.1.50). Genes: speH (SAMN05216244_4110, A0A1G9YAA9)
  S-adenosyl-L-methionine + H(+) = S-adenosyl 3-(methylsulfanyl)propylamine + CO2 [RHEA:15981]

Pathway: S-adenosylmethioninamine biosynthesis (amine and polyamine biosynthesis) in Sediminibacillus halophilus.
